# Nitrogen metabolism - Janthinobacterium lividum
KEGG pathway jlv00910
Organism: Janthinobacterium lividum (Prokaryotes > Bacteria > Betaproteobacteria > Janthinobacterium)
Derived from the reference map by orthology, which does not show that the pathway is active here.
Class: Metabolism > Energy metabolism

The biological process of the nitrogen cycle is a complex interplay among different microorganisms catalyzing different reactions, where nitrogen is found in various oxidation states ranging from +5 in nitrate to -3 in ammonia. The core nitrogen cycle involves four reduction pathways and two oxidation pathways. Nitrogen fixation is the process of reducing atmospheric molecular nitrogen to ammonia, a biologically useful reduced form incorporated into amino acids and other vital compounds. The ability of fixing atmospheric nitrogen by the nitrogenase enzyme complex is present in restricted prokaryotes (diazotrophs). The other reduction pathways are assimilatory nitrate reduction and dissimilatory nitrate reduction both for conversion to ammonia, and denitrification. Denitrification is a respiration in which nitrate or nitrite is reduced as a terminal electron acceptor under low oxygen or anoxic conditions, producing gaseous nitrogen compounds (N2, NO and N2O) to the atmosphere. The two oxidation pathways are nitrification and anaerobic ammonium oxidation (anammox). Nitrification is the oxidation of ammonia (NH3) with oxygen into nitrite followed by the oxidation of nitrite into nitrate. The first step is performed by ammonia-oxidizing microorganisms (e.g., Nitrosomonas and Nitrosococcus) and the second step by nitrite-oxidizing microorganisms (e.g., Nitrobacter). Anammox is a biochemical process of oxidizing ammonium (NH4+) into dinitrogen gas (N2) using nitrite as an electron acceptor. It occurs in the anammoxosome, a membrane bound compartment inside the cytoplasm, of anammox bacteria (e.g., Planctomycetes).

Assimilatory nitrate reduction, nitrate => ammonia (module M00531, complete in this genome)
1) Nitrate <=> Nitrite. Nitrite + Acceptor + H2O <=> Nitrate + Reduced acceptor (R00798, EC 1.7.99.-). Catalysed by nitrate reductase / nitrite oxidoreductase, alpha subunit: G3257_14775; nitrate reductase / nitrite oxidoreductase, beta subunit: narH (G3257_14780); assimilatory nitrate reductase catalytic subunit: G3257_20140; nitrate reductase gamma subunit: narI (G3257_14790).
2) Nitrite => Ammonia. Ammonia + 3 NAD+ + 2 H2O <=> Nitrite + 3 NADH + 3 H+ (R00787, EC 1.7.1.15, 1.7.1.4). Catalysed by nitrite reductase (NADH) large subunit: nirB (G3257_20155); nitrite reductase (NADH) small subunit: nirD (G3257_20150); nitrite reductase [NAD(P)H] small subunit: G3257_25110; nitrite reductase [NAD(P)H] large subunit: G3257_20145. Alternatively: Ammonia + 3 NADP+ + 2 H2O <=> Nitrite + 3 NADPH + 3 H+ (R00789, EC 1.7.1.4). Catalysed by nitrite reductase [NAD(P)H] small subunit: G3257_25110; nitrite reductase [NAD(P)H] large subunit: G3257_20145.

Denitrification, nitrate => nitrogen (module M00529, partly present)
1) Nitrate <=> Nitrite. Reaction R00798 (G3257_14775, narH, G3257_20140, narI), as in step 1 of module M00531.
2) Nitrite => Nitric oxide. Nitric oxide + H2O + Ferricytochrome c <=> Nitrite + Ferrocytochrome c + H+ (R00783, EC 1.7.2.1). Catalysed by nitrite reductase (NO-forming): nirK (G3257_25960). Alternatively: Nitric oxide + H2O + Oxidized azurin <=> Nitrite + Reduced azurin + H+ (R00785, EC 1.7.2.1). Catalysed by nitrite reductase (NO-forming): nirK.
3) Nitric oxide => Nitrous oxide. 2 Nitric oxide + 2 Ferrocytochrome c + 2 H+ <=> Nitrous oxide + 2 Ferricytochrome c + H2O (R00294, EC 1.7.2.5). Catalysed by nitric oxide reductase subunit B: G3257_25950.
4) Nitrous oxide => Nitrogen. Reaction R02804. No gene is listed for this step.

Further reactions
* Nitrate => Nitrite. Nitrate + Hydroquinone <=> Nitrite + Quinone + H2O (R09497, EC 1.7.5.1). Catalysed by nitrate reductase / nitrite oxidoreductase, alpha subunit: G3257_14775; nitrate reductase / nitrite oxidoreductase, beta subunit: narH; nitrate reductase gamma subunit: narI.
* Ammonia => L-Glutamine. ATP + L-Glutamate + Ammonia <=> ADP + Orthophosphate + L-Glutamine (R00253, EC 6.3.1.2). Catalysed by glutamine synthetase: G3257_27080.
* L-Glutamate <=> Ammonia. L-Glutamate + NAD+ + H2O <=> 2-Oxoglutarate + Ammonia + NADH + H+ (R00243, EC 1.4.1.2, 1.4.1.3). Catalysed by glutamate dehydrogenase (NAD(P)+): G3257_27270; glutamate dehydrogenase: G3257_27900.
* L-Glutamate <=> Ammonia. L-Glutamate + NADP+ + H2O <=> 2-Oxoglutarate + Ammonia + NADPH + H+ (R00248, EC 1.4.1.13, 1.4.1.3, 1.4.1.4). Catalysed by glutamate dehydrogenase (NAD(P)+): G3257_27270; glutamate dehydrogenase (NADP+): gdhA (G3257_04455); glutamate synthase (NADPH) large chain: G3257_00630; glutamate synthase (NADPH) small chain: G3257_00625.
* L-Glutamine => L-Glutamate. 2 L-Glutamate + NADP+ <=> L-Glutamine + 2-Oxoglutarate + NADPH + H+ (R00114, EC 1.4.1.13). Catalysed by glutamate synthase (NADPH) large chain: G3257_00630; glutamate synthase (NADPH) small chain: G3257_00625.
* CO2 => HCO3-. HCO3- + H+ <=> CO2 + H2O (R10092, EC 4.2.1.1). Catalysed by carbonic anhydrase: G3257_14765, G3257_15490, can (G3257_27150); carbonic anhydrase: G3257_25355; carbonic anhydrase: G3257_23005.
* 2-Nitropropane => Nitrite. Ethylnitronate + Oxygen + Reduced FMN <=> Acetaldehyde + Nitrite + FMN + H2O (R00025, EC 1.13.12.16). Catalysed by nitronate monooxygenase: G3257_01795, G3257_08700, G3257_14505.

Other genes on the map
* G3257_14755: NarK/NasA family nitrate transporter [K02575]
* G3257_14760: NarK family nitrate/nitrite MFS transporter [K02575]
* G3257_20160: MFS transporter [K02575]

Modules complete in this genome
* Assimilatory nitrate reduction, nitrate => ammonia (M00531)
* Dissimilatory nitrate reduction, nitrate => ammonia (M00530)
